Fructose and mannose metabolism in Erwinia sp. (strain Ejp617)
Subsystem of Path2Models BMID000000142661, a genome-scale metabolic model of Erwinia sp. (strain Ejp617). It holds 16 reactions and 17 genes.
The model assigns no subsystems; reactions are grouped by the KEGG pathway of their KEGG reaction, so a group may be only a fragment of its pathway. Arrows are two-way because the pipeline did not curate directions.

- D-fructofuranose 1,6-bisphosphate(4-) <-> D-glyceraldehyde 3-phosphate + glycerone phosphate in the intracellular. D-fructose-1,6-bisphosphate D-glyceraldehyde-3-phosphate-lyase (glycerone-phosphate-forming) (EC 4.1.2.13), encoded by EJP617_17710. KEGG R01068, R01070.
- glycerone phosphate <-> D-glyceraldehyde 3-phosphate in the intracellular. D-glyceraldehyde-3-phosphate aldose-ketose-isomerase (EC 5.3.1.1), encoded by EJP617_12880. KEGG R01015.
- D-glyceraldehyde + glycerone phosphate <-> D-fructofuranose 1-phosphate(2-) in the intracellular. D-Fructose 1-phosphate D-glyceraldehyde-3-phosphate-lyase (EC 4.1.2.13), encoded by EJP617_17710. KEGG R02568.
- 2 H(+) + Protein histidine + D-fructofuranose 1-phosphate(2-) <-> beta-D-fructofuranose + Protein N(pi)-phospho-L-histidine in the intracellular. Protein-N(pai)-phosphohistidine:sugar N(pai)-phosphotransferase (EC 2.7.1.69), encoded by EJP617_33590 or EJP617_33610. KEGG R03232.
- 2 H(+) + Protein histidine + D-sorbitol-6-phosphate <-> D-mannitol + Protein N(pi)-phospho-L-histidine in the intracellular. Protein-N(pai)-phosphohistidine:sugar N(pai)-phosphotransferase (EC 2.7.1.69), encoded by EJP617_11070. KEGG R02704.
- 2 H(+) + D-glucitol 6-phosphate + Protein histidine <-> D-glucitol + Protein N(pi)-phospho-L-histidine in the intracellular. Protein-N(pai)-phosphohistidine:sugar N(pai)-phosphotransferase (EC 2.7.1.69), encoded by EJP617_05220 or EJP617_05230 or EJP617_05240. KEGG R05820.
- H(+) + NADH(2-) + beta-D-fructofuranose <-> D-mannitol + NAD(+) in the intracellular. D-Mannitol:NAD+ 2-oxidoreductase (EC 1.1.1.11, 1.1.1.67), encoded by EJP617_10990. KEGG R00868.
- H(+) + NADH(2-) + beta-D-fructofuranose 6-phosphate(2-) <-> NAD(+) + D-sorbitol-6-phosphate in the intracellular. D-Mannitol-1-phosphate:NAD+ 5-oxidoreductase (EC 1.1.1.140, 1.1.1.17), encoded by EJP617_11080. KEGG R00758, R02703.
- H(+) + NADH(2-) + beta-D-fructofuranose 6-phosphate(2-) <-> D-glucitol 6-phosphate + NAD(+) in the intracellular. D-sorbitol-6-phosphate:NAD 2-oxidoreductase (EC 1.1.1.140), encoded by EJP617_05210. KEGG R05607, R07133.
- H(+) + ADP + beta-D-fructofuranose 6-phosphate(2-) <-> beta-D-fructofuranose + ATP in the intracellular. ATP:D-fructose 6-phosphotransferase (EC 2.7.1.1, 2.7.1.4), encoded by EJP617_27620. KEGG R00760, R00867.
- H(+) + ADP + D-fructofuranose 1-phosphate(2-) <-> beta-D-fructofuranose + ATP in the intracellular. ATP:D-fructose 1-phosphotransferase (EC 2.7.1.3), encoded by EJP617_33590 or EJP617_33610. KEGG R00866.
- H(+) + D-fructofuranose 1,6-bisphosphate(4-) + ADP <-> ATP + D-fructofuranose 1-phosphate(2-) in the intracellular. ATP:D-fructose-1-phosphate 6-phosphotransferase (EC 2.7.1.56), encoded by EJP617_33600. KEGG R02071.
- H(+) + D-fructofuranose 1,6-bisphosphate(4-) + ADP <-> ATP + beta-D-fructofuranose 6-phosphate(2-) in the intracellular. ATP:D-fructose-6-phosphate 1-phosphotransferase (EC 2.7.1.11), encoded by EJP617_12690 or EJP617_05730 or EJP617_12940. KEGG R00756, R04779.
- H2O + D-fructofuranose 1,6-bisphosphate(4-) <-> beta-D-fructofuranose 6-phosphate(2-) + phosphate in the intracellular. D-Fructose-1,6-bisphosphate 1-phosphohydrolase (EC 3.1.3.11), encoded by EJP617_05730 or EJP617_12940 or EJP617_12690. KEGG R00762, R04780.
- H(+) + D-fructofuranose 1,6-bisphosphate(4-) + phosphate <-> diphosphate(3-) + beta-D-fructofuranose 6-phosphate(2-) in the intracellular. diphosphate:D-fructose-6-phosphate 1-phosphotransferase (EC 2.7.1.90), encoded by EJP617_05730 or EJP617_12690 or EJP617_12940. KEGG R00764, R02073.
- 2-(alpha-D-mannosyl)-D-glycerate + phosphate <-> 2-(alpha-D-mannosyl)-3-phosphonatoglycerate(3-) + H2O in the intracellular. alpha-D-mannosyl-3-phosphoglycerate phosphohydrolase (EC 3.1.3.70), encoded by EJP617_25960. KEGG R05790.

Genes: EJP617_17710, EJP617_12880, EJP617_12690, EJP617_05730, EJP617_12940, EJP617_33590, EJP617_33610, EJP617_10990, EJP617_11070, EJP617_27620, EJP617_11080, EJP617_05210, EJP617_05220, EJP617_05230, EJP617_05240, EJP617_33600, EJP617_25960